Organism: Flammeovirga pacifica. Proteins placed by automatic annotation (unreviewed entries).

Sub-pathway: menaquinol from 1,4-dihydroxy-2-naphthoate
Step 1 of 2: 1,4-dihydroxy-2-naphthoate polyprenyltransferase (EC 2.5.1.74). Genes: menA (NH26_04295, A0A1S1YXH0)
  an all-trans-polyprenyl diphosphate + 1,4-dihydroxy-2-naphthoate + H(+) = a 2-demethylmenaquinol + CO2 + diphosphate [RHEA:26478]
Step 2 of 2: demethylmenaquinone methyltransferase (EC 2.1.1.163). Genes: menG (NH26_15475, A0A1S1Z328)
  a 2-demethylmenaquinol + S-adenosyl-L-methionine = a menaquinol + S-adenosyl-L-homocysteine + H(+) [RHEA:42640]

Not placed at a step:
Member: 2-succinyl-5-enolpyruvyl-6-hydroxy-3-cyclohexene-1-carboxylic-acid synthase (EC 2.2.1.9). Genes: menD (NH26_01100, A0A1S1YW63)
  isochorismate + 2-oxoglutarate + H(+) = 5-enolpyruvoyl-6-hydroxy-2-succinyl-cyclohex-3-ene-1-carboxylate + CO2 [RHEA:25593]
Member: 1,4-dihydroxy-2-naphthoyl-CoA synthase (EC 4.1.3.36). Genes: menB (NH26_08320, A0A1S1YZQ6)
  2-succinylbenzoyl-CoA + H(+) = 1,4-dihydroxy-2-naphthoyl-CoA + H2O [RHEA:26562]

Pathway: menaquinone biosynthesis (quinol/quinone metabolism) in Flammeovirga pacifica.
